Organism: Aquilegia oxysepala
Source: MapMan bin assignment (PLAZA 5.0)

Genes assigned to this bin (12):
Aqoxy2G00021, Aqoxy5G00441, Aqoxy6G00572, Aqoxy5G00442, Aqoxy2G00049, Aqoxy1G00069, Aqoxy279s004, Aqoxy279s003, Aqoxy2G00050, Aqoxy3G03948, Aqoxy2G03422, Aqoxy7G01854

MapMan bin: Cell wall organisation > cell wall proteins > hydroxyproline-rich glycoprotein activities > arabinogalactan-protein activities > Xylogen-type arabinogalactan protein (XYP/XYLP)
Identifier: 21.4.1.1.4
Parent bin: Cell wall organisation > cell wall proteins > hydroxyproline-rich glycoprotein activities > arabinogalactan-protein activities
